Beta-alanine metabolism in Paeniclostridium sordellii UMC4404
Subsystem of AGORA2 Paeniclostridium sordellii UMC4404, a genome-scale metabolic model of Paeniclostridium sordellii UMC4404, version 2.01. It holds 3 reactions and 1 gene.
Reactions are grouped by the subsystem they have in other AGORA2 strains.

reaction | equation | compartment | EC | gene rule | PMID
ABUTD: Aminobutyraldehyde Dehydrogenase | 4-Aminobutanal + H2O + NAD+ => 4-Aminobutanoate + 2 H+ + NADH | cytoplasm | 1.2.1.-, 1.2.1.19, 1.2.1.3 | Paeniclostridium_sordellii_UMC4404__.RAST.CDS.450 | -
ABUTR: 4-Aminobutyraldehyde:nad[c]+ oxidoreductase | 4-Aminobutanal + H2O + NADP+ <=> 4-Aminobutanoate + 2 H+ + NADPH | cytoplasm | 1.2.1.3 | Paeniclostridium_sordellii_UMC4404__.RAST.CDS.450 | -
BAMPPALDOX: Beta-Aminopropion Aldehyde:NAD+ Oxidoreductase | beta-Aminopropion aldehyde + H2O + NAD+ => beta-alanine + 2 H+ + NADH | cytoplasm | - | Paeniclostridium_sordellii_UMC4404__.RAST.CDS.450 | -